7,8-dihydroneopterin triphosphate biosynthesis in Xenorhabdus poinarii G6

Class: Cofactor biosynthesis. Proteins placed by automatic annotation (unreviewed entries).

Sub-pathway: 7,8-dihydroneopterin triphosphate from GTP
Step 1 of 1: GTP cyclohydrolase I (EC 3.5.4.16). Genes: folE (XPG1_2272, A0A068R3S3)
  GTP + H2O = 7,8-dihydroneopterin 3'-triphosphate + formate + H(+) [RHEA:17473]
